Organism: Tarenaya hassleriana
Source: SpiderflowerCyc enzyme list, placed on PMN pathways by enzyme name (computationally predicted pathway/genome database)

Steps:
1. a 1-phosphatidyl-1D-myo-inositol 4,5-bisphosphate + H2O => a 1-phosphatidyl-1D-myo-inositol 5-phosphate + phosphate (EC 3.1.3.78)
   no enzyme is linked to this step in the database
   follows step 3
2. 1-phosphatidyl-1D-myo-inositol 3,5-bisphosphate + H2O => a 1-phosphatidyl-1D-myo-inositol 5-phosphate + phosphate (EC 3.1.3.95)
   enzyme: phosphatidylinositol-3,5-bisphosphate 3-phosphatase, encoded by LOC104816452, LOC104823194
3. a 1-phosphatidyl-1D-myo-inositol 5-phosphate + ATP => a 1-phosphatidyl-1D-myo-inositol 4,5-bisphosphate + ADP + H+ (EC 2.7.1.149)
   no enzyme is linked to this step in the database
   follows step 1
4. a 1-phosphatidyl-1D-myo-inositol 4,5-bisphosphate + H2O => a 1,2-diacyl-sn-glycerol + D-myo-inositol (1,4,5)-trisphosphate + H+ (EC 3.1.4.11)
   enzyme: 1-phosphatidylinositol-4,5-bisphosphate phosphodiesterase, encoded by LOC104814915, LOC104799392, LOC104805947, LOC104810099, LOC104810100, LOC104810710, LOC104810768

Genes (9): LOC104816452, LOC104823194, LOC104814915, LOC104799392, LOC104805947, LOC104810099, LOC104810100, LOC104810710, LOC104810768

The pathway described above is: D-myo-inositol-5-phosphate metabolism

Identifier: PWY-6367
Pathway class: Cyclitol Biosynthesis; Phospholipid Biosynthesis
Linked pathways: 1-phosphatidyl-1D-myo-inositol 3,5-bisphosphate -> 3-phosphoinositide biosynthesis; D-myo-inositol (1,4,5)-trisphosphate -> D-myo-inositol (1,4,5)-trisphosphate degradation -> D-myo-inositol (1,3,4)-trisphosphate biosynthesis
Evidence in the reference record: experimental
References: PMID 18774718

Summary (from the reference record of this pathway):
General Background myo-Inositol-containing phospholipids play an important role in the control of cellular functions within eukaryotic cells, being part of the intracellular signal transductions pathways from various regulators, including hormones, neurotransmitters, growth factors, and serum [PMID 164246]. When these regulators interact with their receptors in cell membranes, they induce the hydrolysis of certain phosphoinositides to produce second messenger molecules. phosphatidylinositol 5-phosphate was discovered in 1997 in mammalian fibroblasts as a source for phosphatidylinositol 4,5-bisphosphate [PMID 9367159], and is still considered the least-characterized member of the phosphoinositol family. It is believed to play a role as a regulator of membrane trafficking [PMID 18774718]. The best established pathway for the synthesis of phosphatidylinositol 5-phosphate is the dephosphorylation of 1-phosphatidyl-1D-myo-inositol 3,5-bisphosphate, catalyzed by a number of myotubularin-related phosphatases, such as MTMR3 [PMID 11676921] and MTMR14 [PMID 17008356]. Another source for the compound is the removal of the 4-phosphate group from a 1-phosphatidyl-1D-myo-inositol 4,5-bisphosphate by either of two dedicated phsphatases, encoded by TMEM55A and TMEM55B [PMID 16365287]. It has been shown that phosphatidylinositol 5-phosphate is phosphorylated to a 1-phosphatidyl-1D-myo-inositol 4,5-bisphosphate by phosphatidylinositol-5-phosphate 4-kinase, encoded by PIP4K2A [PMID 9367159]. However, the concentration of phosphatidylinositol 5-phosphate in the cell is very low (about 2% of phosphatidylinositol 4-phosphate), and thus it is unlikely that its main role is as a source of a 1-phosphatidyl-1D-myo-inositol 4,5-bisphosphate biosynthesis. However, the exact role of this compound in the cell is still unknown.
